Clusters of the STRING functional association network
Organism: Oryzias latipes
Each line gives the genes, then the name.

sdk1, LOC101167502, ccdc90b, LOC101166820, LOC101172056 -> Mixed, incl. Coiled-coil domain-containing protein 90-like, and SDK interactions
LOC101163973, ube2h, ube2v2, ube2w, ube2j1 -> Ubiquitin-conjugating enzyme E2
scamp3, LOC101165216, c9h22orf39, znf652, LOC101171557, LOC101162993, fam189b, LOC101170358, SCCPDH, LOC101164850, LOC101158451, gnb1l, LOC101163320, GPR180, ENSORLP00000025928, LOC101159427, JAGN1, phpt1, LOC101158431, ENSORLP00000030876, LOC101171075, LOC105354860, LOC101156656, sh3bp2, LOC110014564, LOC105355162, LOC101157825, LOC101162341, LOC101163115, ENSORLP00000041152 -> Mixed, incl. SCAMP family, and Ruffle organization
znf652, LOC101171557, LOC101162993, fam189b, LOC101170358, LOC101163320, GPR180, ENSORLP00000025928, ENSORLP00000030876, LOC101156656, sh3bp2, LOC110014564, LOC105355162, LOC101157825, LOC101163115, ENSORLP00000041152 -> Mixed, incl. Ruffle organization, and BBSome binding
znf652, LOC101171557, LOC101162993, fam189b, LOC101170358, GPR180, sh3bp2, LOC105355162, LOC101163115, ENSORLP00000041152 -> Mixed, incl. BBSome binding, and Intimal thickness related receptor, IRP
LOC101171557, LOC101162993, GPR180, sh3bp2, LOC105355162 -> Mixed, incl. BBSome binding, and Intimal thickness related receptor, IRP
LOC101163320, ENSORLP00000030876, LOC101156656, LOC110014564, LOC101157825 -> LIM domain and actin-binding protein 1, Lim domain, and Intestinal cholesterol absorption
scamp3, LOC101165216, c9h22orf39, SCCPDH, LOC101164850, LOC101158451, gnb1l, LOC101159427, JAGN1, phpt1, LOC101158431, LOC101171075, LOC105354860, LOC101162341 -> Mixed, incl. SCAMP family, and Protein jagunal
scamp3, LOC101165216, SCCPDH, JAGN1, LOC101162341 -> SCAMP family, and Protein jagunal
c9h22orf39, LOC101164850, LOC101158451, gnb1l, phpt1, LOC105354860 -> Mixed, incl. Janus, and Protein jagunal
cilp2, LOC101167217, cspg4, LOC101174677, LOC101173693, ccn4, LOC101171311, ndst1, LOC101169556, LOC101157034, LOC101171028, LOC101160852, LOC101162765, pxylp1, ADAM12, LOC101160491, H2M1P0_ORYLA, LOC101169374, LOC101158514, LOC101170581, extl3, b4galt7, xylt2, LOC101164404, LOC100049390, H2MMT5_ORYLA, extl2, H2MYZ7_ORYLA, B3GAT1, LOC101167256, ext2, LOC101156328, gpc2, SDC3, ENSORLP00000030349, LOC100049491, hs6st3, LOC101164181, fam20b, has3, LOC101161194, LOC101166175, ndst2, LOC101156278, LOC101169760, LOC101161641, fgg, LOC101166586, hs2st1, LOC101156579, LOC101169622, LOC101161678, HS3ST1, LOC101172317, HS3ST5, LOC101167367, gpc5, glce -> HS-GAG biosynthesis, and Xylosyltransferase
LOC101167217, LOC101174677, LOC101173693, LOC101171311, ndst1, LOC101157034, LOC101160852, pxylp1, LOC101160491, LOC101169374, LOC101158514, LOC101170581, extl3, b4galt7, xylt2, LOC101164404, LOC100049390, H2MMT5_ORYLA, extl2, H2MYZ7_ORYLA, B3GAT1, LOC101167256, ext2, LOC101156328, gpc2, SDC3, ENSORLP00000030349, LOC100049491, hs6st3, LOC101164181, fam20b, LOC101166175, ndst2, LOC101169760, LOC101161641, LOC101166586, hs2st1, LOC101156579, LOC101169622, LOC101161678, HS3ST1, LOC101172317, HS3ST5, LOC101167367, gpc5, glce -> HS-GAG biosynthesis, and Xylosyltransferase
LOC101167217, LOC101174677, LOC101173693, LOC101171311, ndst1, LOC101157034, LOC101160852, pxylp1, LOC101160491, LOC101169374, LOC101158514, LOC101170581, extl3, b4galt7, xylt2, LOC101164404, LOC100049390, H2MMT5_ORYLA, extl2, H2MYZ7_ORYLA, B3GAT1, LOC101167256, ext2, gpc2, SDC3, ENSORLP00000030349, LOC100049491, hs6st3, LOC101164181, fam20b, LOC101166175, ndst2, LOC101169760, hs2st1, LOC101156579, LOC101169622, HS3ST1, LOC101172317, HS3ST5, gpc5, glce -> HS-GAG biosynthesis, and Xylosyltransferase
LOC101167217, LOC101174677, LOC101173693, LOC101171311, ndst1, LOC101157034, LOC101160852, LOC101160491, LOC101169374, LOC101158514, LOC101170581, extl3, b4galt7, H2MMT5_ORYLA, extl2, LOC101167256, ext2, gpc2, SDC3, ENSORLP00000030349, hs6st3, LOC101164181, LOC101166175, ndst2, LOC101169760, hs2st1, LOC101156579, LOC101169622, HS3ST1, LOC101172317, HS3ST5, gpc5, glce -> HS-GAG biosynthesis
LOC101167217, LOC101174677, LOC101173693, LOC101171311, ndst1, LOC101157034, LOC101160491, LOC101169374, LOC101158514, LOC101170581, extl3, b4galt7, H2MMT5_ORYLA, extl2, LOC101167256, ext2, gpc2, SDC3, hs6st3, LOC101164181, LOC101166175, ndst2, hs2st1, LOC101169622, LOC101172317, HS3ST5, gpc5, glce -> HS-GAG biosynthesis
LOC101167217, LOC101174677, LOC101173693, ndst1, LOC101157034, LOC101160491, LOC101169374, LOC101158514, LOC101170581, extl3, b4galt7, H2MMT5_ORYLA, extl2, ext2, gpc2, SDC3, LOC101164181, ndst2, hs2st1, LOC101169622, LOC101172317, glce -> HS-GAG biosynthesis
LOC101167217, LOC101173693, ndst1, LOC101157034, LOC101160491, LOC101170581, b4galt7, H2MMT5_ORYLA, ext2, gpc2, SDC3, LOC101164181, ndst2, hs2st1, LOC101169622, LOC101172317, glce -> HS-GAG biosynthesis
LOC101173693, ndst1, LOC101157034, LOC101170581, gpc2, SDC3, ndst2, hs2st1, LOC101169622, glce -> Heparan sulfate proteoglycan biosynthetic process, polysaccharide chain biosynthetic process, and Syndecan
LOC101173693, gpc2, SDC3, hs2st1, LOC101169622 -> Heparan sulfate 2-O-sulfotransferase activity, and Syndecan
LOC101167217, LOC101160491, H2MMT5_ORYLA, ext2, LOC101164181 -> N-acetylglucosaminyl-proteoglycan 4-beta-glucuronosyltransferase activity, and Glypican
xylt2, LOC101164404, LOC100049390, LOC100049491, fam20b -> Xylosyltransferase, and FAM20, C-terminal
cilp2, cspg4, ccn4, LOC101169556, LOC101171028, LOC101162765, ADAM12, H2M1P0_ORYLA, has3, LOC101156278, fgg -> Mixed, incl. Hyaluronan synthase activity, and Metallo-peptidase family M12
cspg4, LOC101171028, H2M1P0_ORYLA, has3, LOC101156278, fgg -> Mixed, incl. Hyaluronan synthase activity, and Fibrinogen alpha/beta chain family
cilp2, ccn4, LOC101169556, LOC101162765, ADAM12 -> Metallo-peptidase family M12, and IGFBP-related, CNN
chst1, LOC101159591, LOC101167818, LOC101174225, LOC101155457, chst12, CHST15, LOC101159600, LOC101168778, chpf2, chst11, LOC101158144, DSEL, LOC101170346, csgalnact2, LRRC9, chst7, SLC41A3, ENSORLP00000027603, Chsy1, ENSORLP00000030123, LOC101163895, LOC101165141, LOC105354170, LOC101160655, chpf, b3gat3, chst14, csgalnact1, LOC101169113, LOC101162162 -> Glycosaminoglycan biosynthesis - chondroitin sulfate / dermatan sulfate, and N-acetylglucosamine 6-O-sulfotransferase activity
chst1, LOC101159591, LOC101167818, LOC101174225, LOC101155457, chst12, CHST15, LOC101159600, chpf2, DSEL, LOC101170346, csgalnact2, chst7, ENSORLP00000027603, Chsy1, ENSORLP00000030123, LOC101165141, LOC105354170, chpf, b3gat3, chst14, csgalnact1, LOC101162162 -> Glycosaminoglycan biosynthesis - chondroitin sulfate / dermatan sulfate, and N-acetylglucosamine 6-O-sulfotransferase activity
LOC101159591, LOC101167818, LOC101174225, LOC101155457, chst12, CHST15, LOC101159600, chpf2, csgalnact2, chst7, ENSORLP00000027603, Chsy1, ENSORLP00000030123, chpf, b3gat3, chst14, csgalnact1, LOC101162162 -> Glycosaminoglycan biosynthesis - chondroitin sulfate / dermatan sulfate
LOC101167818, LOC101155457, chst12, CHST15, chst7, ENSORLP00000030123, chst14, LOC101162162 -> Chondroitin sulfotransferase activity, and 3-phosphoadenosine 5-phosphosulfate binding
H2L6N3_ORYLA, birc6, H2LSA2_ORYLA, LOC101154878, uba52, ube2d2, LOC101155761, ube2g1, LOC101156678, LOC110016721, mib2, Birc6, traf7 -> Ubiquitin conjugating enzyme activity, and Ubiquitin domain
LOC101159591, chpf2, csgalnact2, Chsy1, chpf, b3gat3, csgalnact1 -> glucuronosyl-N-acetylgalactosaminyl-proteoglycan 4-beta-N-acetylgalactosaminyltransferase activity
chst1, DSEL, LOC101170346, LOC101165141, LOC105354170 -> N-acetylglucosamine 6-O-sulfotransferase activity, and Chondroitin AC/alginate lyase
chst11, LOC101158144, LRRC9, LOC101160655, LOC101169113 -> Chondroitin 4-sulfotransferase activity, and Rho GTPase-activating protein 17/44/SH3BP1-like
H2L6N3_ORYLA, birc6, uba52, LOC101155761, Birc6, traf7 -> Mixed, incl. Ubiquitin conserved site, and BIR repeat
LOC101165132, H2L5Y6_ORYLA, LOC101160748, H2L6P0_ORYLA, LOC101156813, LOC110013319, H2LBG8_ORYLA, H2LFZ0_ORYLA, prdm2, LOC101156736, bgn, tuft1, LOC101165399, LOC101172066, LOC101169809, H2MGG4_ORYLA, podn, kera, LOC105356017, LOC101162474, LOC101174621, LOC101160760, LOC105354152, LOC101164113, LOC101164361, LOC101174900, LOC101175140, aspn, ogn, bcan, ENSORLP00000027423, LOC111948304, LOC111946877, LOC101175077, vcana, LOC105355026, ADAMTS5, LOC101170815, hapln1, ENSORLP00000036242, ENSORLP00000037015, ENSORLP00000037407, LOC105356931, ENSORLP00000038357, prelp, ENSORLP00000039647, ENSORLP00000040767, ENSORLP00000041114, ENSORLP00000041311, LOC101172105, LOC144989074, ENSORLP00000042528, LOC110017541, LOC105355978, ENSORLP00000045113, ENSORLP00000045612 -> C-type lectin-like/link domain superfamily, and Small leucine-rich proteoglycan, class I, decorin/asporin/byglycan
LOC101165132, H2L5Y6_ORYLA, LOC101160748, H2L6P0_ORYLA, LOC101156813, LOC110013319, H2LBG8_ORYLA, H2LFZ0_ORYLA, prdm2, LOC101156736, bgn, tuft1, LOC101165399, LOC101172066, LOC101169809, H2MGG4_ORYLA, podn, kera, LOC105356017, LOC101162474, LOC101174621, LOC101164113, LOC101164361, LOC101174900, LOC101175140, aspn, ogn, bcan, ENSORLP00000027423, LOC111948304, LOC111946877, LOC101175077, vcana, ADAMTS5, LOC101170815, hapln1, ENSORLP00000036242, ENSORLP00000037015, ENSORLP00000037407, LOC105356931, ENSORLP00000038357, prelp, ENSORLP00000039647, ENSORLP00000040767, ENSORLP00000041311, LOC101172105, LOC144989074, ENSORLP00000042528, LOC110017541, LOC105355978, ENSORLP00000045113 -> Mixed, incl. CD209-like, C-type lectin-like domain, and Link (Hyaluronan-binding)
LOC101165132, LOC101160748, H2L6P0_ORYLA, LOC101156813, LOC110013319, H2LBG8_ORYLA, prdm2, LOC101156736, bgn, tuft1, LOC101165399, LOC101169809, H2MGG4_ORYLA, podn, kera, LOC105356017, LOC101162474, LOC101174621, LOC101164113, LOC101164361, LOC101175140, aspn, ogn, bcan, ENSORLP00000027423, LOC111948304, LOC111946877, LOC101175077, vcana, ADAMTS5, LOC101170815, hapln1, ENSORLP00000037015, ENSORLP00000037407, LOC105356931, ENSORLP00000038357, prelp, ENSORLP00000039647, ENSORLP00000040767, ENSORLP00000041311, LOC101172105, LOC144989074, ENSORLP00000042528, LOC110017541, LOC105355978, ENSORLP00000045113 -> Mixed, incl. CD209-like, C-type lectin-like domain, and Link (Hyaluronan-binding)
LOC101165132, LOC101160748, H2L6P0_ORYLA, LOC101156813, LOC110013319, H2LBG8_ORYLA, prdm2, LOC101156736, bgn, tuft1, LOC101165399, LOC101169809, podn, kera, LOC105356017, LOC101162474, LOC101174621, LOC101164113, LOC101164361, LOC101175140, aspn, ogn, bcan, ENSORLP00000027423, LOC111948304, LOC111946877, LOC101175077, vcana, ADAMTS5, LOC101170815, hapln1, ENSORLP00000037015, ENSORLP00000037407, LOC105356931, ENSORLP00000038357, prelp, ENSORLP00000041311, LOC144989074, LOC110017541, LOC105355978, ENSORLP00000045113 -> Mixed, incl. Link (Hyaluronan-binding), and CD209-like, C-type lectin-like domain
LOC101165132, LOC101160748, LOC101156813, bgn, tuft1, LOC101165399, LOC101169809, podn, kera, LOC101162474, LOC101174621, aspn, ogn, bcan, LOC111948304, LOC101175077, vcana, ADAMTS5, LOC101170815, hapln1, ENSORLP00000037015, ENSORLP00000037407, ENSORLP00000038357, prelp, ENSORLP00000041311, LOC105355978, ENSORLP00000045113 -> Mixed, incl. Link (Hyaluronan-binding), and Small leucine-rich proteoglycan, class I, decorin/asporin/byglycan
LOC101165132, LOC101160748, LOC101156813, bgn, tuft1, LOC101165399, podn, kera, LOC101162474, LOC101174621, aspn, ogn, bcan, LOC101175077, vcana, ADAMTS5, LOC101170815, hapln1, prelp -> Mixed, incl. Link (Hyaluronan-binding), and Small leucine-rich proteoglycan, class I, decorin/asporin/byglycan
bgn, tuft1, podn, kera, LOC101162474, aspn, ogn, bcan, LOC101175077, prelp -> Mixed, incl. Small leucine-rich proteoglycan, class I, decorin/asporin/byglycan, and Oleic acid binding
